L-tryptophan biosynthesis in Heyndrickxia shackletonii

Class: Amino-acid biosynthesis. Proteins placed by automatic annotation (unreviewed entries).

Sub-pathway: L-tryptophan from chorismate
Step 1 of 5: anthranilate synthase (EC 4.1.3.27). Genes: trpE (AN964_21935, A0A0Q3T9Z6)
  chorismate + L-glutamine = anthranilate + pyruvate + L-glutamate + H(+) [RHEA:21732]
Step 2 of 5: anthranilate phosphoribosyltransferase (EC 2.4.2.18). Genes: trpD (AN964_21925, A0A0Q3WRG0)
  N-(5-phospho-beta-D-ribosyl)anthranilate + diphosphate = 5-phospho-alpha-D-ribose 1-diphosphate + anthranilate [RHEA:11768]
Step 3 of 5: phosphoribosylanthranilate isomerase (EC 5.3.1.24). Genes: trpF (AN964_21915, A0A0Q3WS37)
  N-(5-phospho-beta-D-ribosyl)anthranilate = 1-(2-carboxyphenylamino)-1-deoxy-D-ribulose 5-phosphate [RHEA:21540]
Step 4 of 5: indole-3-glycerol-phosphate synthase (EC 4.1.1.48). Genes: trpC (AN964_21920, A0A0Q3T8N8)
  1-(2-carboxyphenylamino)-1-deoxy-D-ribulose 5-phosphate + H(+) = (1S,2R)-1-C-(indol-3-yl)glycerol 3-phosphate + CO2 + H2O [RHEA:23476]
Step 5 of 5: tryptophan synthase (EC 4.2.1.20). Genes: trpB (AN964_21910, A0A0Q3WQY3), trpA (AN964_21905, A0A0Q3WRD7)
  (1S,2R)-1-C-(indol-3-yl)glycerol 3-phosphate + L-serine = D-glyceraldehyde 3-phosphate + L-tryptophan + H2O [RHEA:10532]
